fatty acid beta-oxidation VI (mammalian peroxisome) in Chlorella ohadii
Subsystem of Chlorella Ohadii GEM (fayazsoleymani/c_ohadii_GEM), a genome-scale metabolic model of Chlorella ohadii. It holds 4 reactions and 9 genes.
The model file names no subsystems; reactions are grouped by the subsystem or pathway that their identifiers have in BiGG, VMH, KEGG or MetaCyc, so a group may be only a fragment of its pathway.

1. Long-chain-fatty-acid--CoA ligase ACSBG2;fatty acid-CoA ligase;long-chain acyl-CoA synthetase;Long-chain-fatty-acid--CoA ligase 5;Long-chain-fatty-acid--CoA ligase ACSBG1;fatty acid:CoA ligase (AMP-forming);fatty acyl-CoA synthetase;Long-chain-fatty-acid--CoA ligase 3;Long-chain-fatty-acid--CoA ligase 6;Long-chain-fatty-acid--CoA ligase 4;short chain acyl-CoA synthetase;2,3,4-saturated fatty acyl-CoA ligase
   ATP + coenzyme A + CPD66-39 → Saturated-Fatty-Acyl-CoA + AMP + diphosphate  (peroxisome)
   Genes: KAI7845744.1

2. fatty-acyl coenzyme A oxidase;acyl-CoA oxidase;acyl coA oxidase;branched chain fatty acyl-CoA oxidase;acyl-coenzyme A oxidase, EC 1.3.3.6
   Saturated-Fatty-Acyl-CoA + oxygen → TRANS-D2-ENOYL-COA + hydrogen peroxide  (peroxisome)
   Genes: KAI7838260.1 and KAI7838456.1 and KAI7839891.1 and KAI7841362.1 and KAI7841971.1
   KEGG R00388

3. enoyl-CoA hydratase;Enoyl-CoA hydratase, mitochondrial;(3S)-3-hydroxyacyl-CoA hydro-lyase;2-enoyl-CoA hydratase, EC 4.2.1.17
   H2O [mitochondrion] + TRANS-D2-ENOYL-COA [mitochondrion] + 2.86194e-05 prot_KAI7838688.1 [0] → L-3-HYDROXYACYL-COA [mitochondrion]
   Genes: KAI7838571.1
   KEGG R02685

4. (S)-3-hydroxyacyl-CoA:NAD+ oxidoreductase;3S-hydroxyacyl-CoA dehydrogenase;Hydroxyacyl-coenzyme A dehydrogenase, mitochondrial;3-hydroxyacyl-CoA dehydrogenase;3-hydroxyacyl-CoA dehydrogenase type-2_endoplasmicReticulum, EC 1.1.1.35
   NAD+ [endoplasmicReticulum] + L-3-HYDROXYACYL-COA [endoplasmicReticulum] → pmet_OHACYL-COA-DEHYDROG-RXN [0]
   Genes: KAI7838795.1 or KAI7835999.1
   KEGG R01778

Genes: KAI7838260.1, KAI7838456.1, KAI7839891.1, KAI7841362.1, KAI7841971.1, KAI7845744.1, KAI7838571.1, KAI7838795.1, KAI7835999.1